Organism: Candidatus Koribacter versatilis Ellin345. Proteins placed by automatic annotation (unreviewed entries).

Sub-pathway: phenylpyruvate from prephenate
Step 1 of 1: prephenate dehydratase (EC 4.2.1.51). Genes: pheA (Acid345_2043, Q1IQ06)
  prephenate + H(+) = 3-phenylpyruvate + CO2 + H2O [RHEA:21648]

Pathway: L-phenylalanine biosynthesis (amino-acid biosynthesis) in Candidatus Koribacter versatilis Ellin345.
